Organism: Triticum aestivum
Source: MapMan bin assignment (PLAZA 5.0)

Genes assigned to this bin (3):
- LOC123150505 (uncharacterized LOC123150505)
- LOC123156715 (uncharacterized LOC123156715)
- TraesCS7D03G0501500

MapMan bin: RNA processing > organelle machinery > pre-mRNA splicing > plastidial RNA splicing > splicing factor (HPE1)
Identifier: 16.11.4.1.6
Parent bin: RNA processing > organelle machinery > pre-mRNA splicing > plastidial RNA splicing
